A KEGG organism pathway
Organism: Pseudomonas frederiksbergensis (Prokaryotes > Bacteria > other Gammaproteobacteria > Pseudomonas)
The steps and any description are KEGG's general ones. This genome's genes are matched to them by orthology.

[Reactions]
- Phenol => 4-Hydroxybenzoate. 4-Hydroxybenzoate <=> Phenol + CO2 (R01238, EC 4.1.1.61). Catalysed by flavin prenyltransferase: PFAS1_14810.
- Nitrobenzene => Catechol. Nitrobenzene + Oxygen + NADH + H+ <=> Catechol + Nitrite + NAD+ (R07706, EC 1.14.12.23). Catalysed by naphthalene 1,2-dioxygenase ferredoxin component: PFAS1_28605; naphthalene 1,2-dioxygenase subunit alpha: PFAS1_28610; naphthalene 1,2-dioxygenase subunit beta: PFAS1_28615; naphthalene 1,2-dioxygenase ferredoxin reductase component: PFAS1_28600.
- Crotonoyl-CoA => (S)-3-Hydroxybutanoyl-CoA. (S)-3-Hydroxybutanoyl-CoA <=> Crotonoyl-CoA + H2O (R03026, EC 4.2.1.17). Catalysed by enoyl-CoA hydratase: PFAS1_25805.
- Benzonitrile => Benzoate. Benzonitrile + 2 H2O <=> Benzoate + Ammonia (R05591, EC 3.5.5.1). Catalysed by nitrilase: PFAS1_00665, PFAS1_26850, PFAS1_28105.
- Benzonitrile => Benzamide. Benzonitrile + H2O <=> Benzamide (R05596, EC 4.2.1.84). Catalysed by nitrile hydratase subunit alpha: PFAS1_24110; nitrile hydratase subunit beta: PFAS1_24105.
- Benzamide => Benzoate. Benzamide + H2O <=> Benzoate + Ammonia (R05590, EC 3.5.1.4). Catalysed by amidase: PFAS1_00805, PFAS1_24115.

The pathway described above: Aminobenzoate degradation - Pseudomonas frederiksbergensis
KEGG pathway pfk00627
Class: Metabolism > Xenobiotics biodegradation and metabolism
